Organism: Sphingobacterium wenxiniae. Proteins placed by automatic annotation (unreviewed entries).

Sub-pathway: XMP from IMP
Step 1 of 1: IMP dehydrogenase (EC 1.1.1.205). Genes: guaB (SAMN05660206_10510, A0A1I6SNT6)
  IMP + NAD(+) + H2O = XMP + NADH + H(+) [RHEA:11708]

Pathway: XMP biosynthesis via de novo pathway (purine metabolism) in Sphingobacterium wenxiniae.
